Organism: Amborella trichopoda
Source: MapMan bin assignment (PLAZA 5.0)

Genes assigned to this bin (1):
- ATR0213G022

MapMan bin: Lipid metabolism > lipid droplet-associated activities > lipid droplet biogenesis factor (SEIPIN)
Identifier: 5.9.1
Parent bin: Lipid metabolism > lipid droplet-associated activities
